Pathway: Glycosphingolipid biosynthesis - lacto and neolacto series - Mugil cephalus (flathead mullet)
KEGG pathway mcep00601
Organism: Mugil cephalus (flathead mullet) (Eukaryotes > Animals > Fishes > other Teleostei)
Derived from the reference map by orthology, which does not show that the pathway is active here.
Class: Metabolism > Glycan biosynthesis and metabolism

[Glycosphingolipid biosynthesis, lacto-series, LacCer => Lc4Cer (module M00070, complete in this genome)]
1) Lactosylceramide => Lc3Cer. UDP-N-acetyl-D-glucosamine + Lactosylceramide <=> UDP + Lc3Cer (R05971, EC 2.4.1.206). Catalysed by beta-1,3-N-acetylglucosaminyltransferase 5: b3gnt5a (125008797), b3gnt5b (125011223).
2) Lc3Cer => Lc4Cer. UDP-D-galactose + Lc3Cer <=> UDP + Lc4Cer (R06006, EC 2.4.1.86). Catalysed by beta-1,3-galactosyltransferase 1: 125000808, b3galt1b (125017157).

[Further reactions]
* Lc3Cer => Paragloboside. UDP-D-galactose + Lc3Cer <=> UDP + Paragloboside (R05977, EC 2.4.1.275, 2.4.1.-). Catalysed by beta-1,4-galactosyltransferase 1: 124995861, b4galt1l (125007953); beta-1,4-galactosyltransferase 2: b4galt2 (125010326); beta-1,4-galactosyltransferase 3: b4galt3 (125013399), si:dkey-199f5.8 (125016390); beta-1,4-galactosyltransferase 4: b4galt4 (125020865).
* Lc4Cer => 3'-isoLM1. CMP-N-acetylneuraminate + Lc4Cer <=> CMP + 3'-isoLM1 (R06153, EC 2.4.3.6). Catalysed by N-acetyllactosaminide alpha-2,3-sialyltransferase (sialyltransferase 6): st3gal3a (125009042), st3gal3b (125010496); beta-galactoside alpha-2,3-sialyltransferase (sialyltransferase 4C): st3gal4 (125013382).
* Paragloboside => nLc5Cer. UDP-N-acetyl-D-glucosamine + Paragloboside <=> UDP + nLc5Cer (R05975, EC 2.4.1.149). Catalysed by N-acetyllactosaminide beta-1,3-N-acetylglucosaminyltransferase: si:dkey-175m17.6 (124996568), 125003561, 125008663, b3gnt2b (125018837); beta-1,3-N-acetylglucosaminyltransferase 3: 125009341, 125009989, 125018706.
* nLc5Cer => nLc6Cer. UDP-D-galactose + nLc5Cer <=> UDP + nLc6Cer (R06033, EC 2.4.1.-). Catalysed by beta-1,4-galactosyltransferase 1: 124995861, b4galt1l; beta-1,4-galactosyltransferase 3: b4galt3, si:dkey-199f5.8; beta-1,4-galactosyltransferase 4: b4galt4.
* nLc6Cer => nLc7Cer. UDP-N-acetyl-D-glucosamine + nLc6Cer <=> UDP + nLc7Cer (R05974, EC 2.4.1.149). Catalysed by N-acetyllactosaminide beta-1,3-N-acetylglucosaminyltransferase: si:dkey-175m17.6, 125003561, 125008663, b3gnt2b; beta-1,3-N-acetylglucosaminyltransferase 3: 125009341, 125009989, 125018706.
* VI2Fuc-nLc6 => (Gal)3 (Glc)1 (GlcNAc)2 (LFuc)2 (Cer)1. GDP-L-fucose + VI2Fuc-nLc6 <=> GDP + G00081 (R06076, EC 2.4.1.152). Catalysed by 4-galactosyl-N-acetylglucosaminide 3-alpha-L-fucosyltransferase: fut9a (125023963); galactoside alpha-1,3-fucosyltransferase 4: 125013045.
* (Gal)3 (Glc)1 (GlcNAc)2 (LFuc)2 (Cer)1 => Trifucosyl Lewis y. GDP-L-fucose + G00081 <=> GDP + Trifucosyl Lewis y (R06227, EC 2.4.1.152, 2.4.1.-). Catalysed by 4-galactosyl-N-acetylglucosaminide 3-alpha-L-fucosyltransferase: fut9a; galactoside alpha-1,3-fucosyltransferase 4: 125013045.
* nLc6Cer => V3Fuc-nLc6Cer. GDP-L-fucose + nLc6Cer <=> GDP + V3Fuc-nLc6Cer (R06038, EC 2.4.1.152, 2.4.1.-). Catalysed by 4-galactosyl-N-acetylglucosaminide 3-alpha-L-fucosyltransferase: fut9a; galactoside alpha-1,3-fucosyltransferase 4: 125013045.
* V3Fuc-nLc6Cer => V3Fuc,III3Fuc-nLc6Cer. GDP-L-fucose + V3Fuc-nLc6Cer <=> GDP + V3Fuc,III3Fuc-nLc6Cer (R06221, EC 2.4.1.152, 2.4.1.-). Catalysed by 4-galactosyl-N-acetylglucosaminide 3-alpha-L-fucosyltransferase: fut9a; galactoside alpha-1,3-fucosyltransferase 4: 125013045.
* nLc6Cer => III3Fuc-nLc6Cer. GDP-L-fucose + nLc6Cer <=> GDP + III3Fuc-nLc6Cer (R06230, EC 2.4.1.152, 2.4.1.-). Catalysed by 4-galactosyl-N-acetylglucosaminide 3-alpha-L-fucosyltransferase: fut9a; galactoside alpha-1,3-fucosyltransferase 4: 125013045.
* IV2Fuc-nLc4Cer => III3,IV2Fuc-nLc4Cer. GDP-L-fucose + IV2Fuc-nLc4Cer <=> GDP + III3,IV2Fuc-nLc4Cer (R06095, EC 2.4.1.152, 2.4.1.-). Catalysed by 4-galactosyl-N-acetylglucosaminide 3-alpha-L-fucosyltransferase: fut9a; galactoside alpha-1,3-fucosyltransferase 4: 125013045.
* Paragloboside => III3Fuc-nLc4Cer. GDP-L-fucose + Paragloboside <=> GDP + III3Fuc-nLc4Cer (R06025, EC 2.4.1.152, 2.4.1.-). Catalysed by 4-galactosyl-N-acetylglucosaminide 3-alpha-L-fucosyltransferase: fut9a; galactoside alpha-1,3-fucosyltransferase 4: 125013045.
* Sialyl-3-paragloboside => 3',8'-LD1. CMP-N-acetylneuraminate + Sialyl-3-paragloboside <=> CMP + 3',8'-LD1 (R06032, EC 2.4.3.8). Catalysed by alpha-N-acetylneuraminate alpha-2,8-sialyltransferase (sialyltransferase 8A): st8sia1 (125000032).
* Sialyl-3-paragloboside => IV3NeuAc,III3Fuc-nLc4Cer. GDP-L-fucose + Sialyl-3-paragloboside <=> GDP + IV3NeuAc,III3Fuc-nLc4Cer (R06075, EC 2.4.1.-). Catalysed by galactoside alpha-1,3-fucosyltransferase 4: 125013045; galactoside alpha-1,3-fucosyltransferase 7: fut7 (124996904), 125011757.
* nLc8Cer => (Gal)4 (Glc)1 (GlcNAc)3 (LFuc)1 (Cer)1. GDP-L-fucose + nLc8Cer <=> GDP + G00084 (R06039, EC 2.4.1.152, 2.4.1.-). Catalysed by 4-galactosyl-N-acetylglucosaminide 3-alpha-L-fucosyltransferase: fut9a; galactoside alpha-1,3-fucosyltransferase 4: 125013045.
* (Gal)4 (Glc)1 (GlcNAc)3 (LFuc)1 (Cer)1 => (Gal)4 (Glc)1 (GlcNAc)3 (LFuc)2 (Cer)1. GDP-L-fucose + G00084 <=> GDP + G00085 (R06222, EC 2.4.1.152, 2.4.1.-). Catalysed by 4-galactosyl-N-acetylglucosaminide 3-alpha-L-fucosyltransferase: fut9a; galactoside alpha-1,3-fucosyltransferase 4: 125013045.
* (Gal)4 (Glc)1 (GlcNAc)3 (LFuc)2 (Cer)1 => (Gal)4 (Glc)1 (GlcNAc)3 (LFuc)3 (Cer)1. GDP-L-fucose + G00085 <=> GDP + G00086 (R06224, EC 2.4.1.152, 2.4.1.-). Catalysed by 4-galactosyl-N-acetylglucosaminide 3-alpha-L-fucosyltransferase: fut9a; galactoside alpha-1,3-fucosyltransferase 4: 125013045.

[Modules complete in this genome]
* Glycosphingolipid biosynthesis, lacto-series, LacCer => Lc4Cer (M00070)
* Glycosphingolipid biosynthesis, neolacto-series, LacCer => nLc4Cer (M00071)
